Autophagy - animal - Prionailurus viverrinus (fishing cat)
KEGG pathway pviv04140
Organism: Prionailurus viverrinus (fishing cat) (Eukaryotes > Animals > Mammals > Carnivora)
Derived from the reference map by orthology, which does not show that the pathway is active here.
Class: Cellular Processes > Transport and catabolism

Autophagy (or macroautophagy) is a cellular catabolic pathway involving in protein degradation, organelle turnover, and non-selective breakdown of cytoplasmic components, which is evolutionarily conserved among eukaryotes and exquisitely regulated. This progress initiates with production of the autophagosome, a double-membrane intracellular structure of reticular origin that engulfs cytoplasmic contents and ultimately fuses with lysosomes for cargo degradation. Autophagy is regulated in response to extra- or intracellular stress and signals such as starvation, growth factor deprivation and ER stress. Constitutive level of autophagy plays an important role in cellular homeostasis and maintains quality control of essential cellular components.

Interactions and regulation (reference wiring, genes placed by orthology):
* Key: -> activation, -| inhibition, => induced expression, =| repressed expression, --- binding, -+- dissociation, ..> indirect effect, -/- lost interaction, ... state change.
* the complex of IGF1R + INS -> IRS1 group (IRS1, IRS2, IRS4, 125154378 [IRS3])
* the complex of IGF1R + INS -> HRAS group (HRAS, KRAS, NRAS, MRAS, RRAS, RRAS2) (indirect effect)
* IRS1 group -> PIK3CD group (PIK3CD, PIK3CB, PIK3CA, PIK3R2, PIK3R1, PIK3R3)
* PIK3CD group -> Phosphatidylinositol-3,4,5-trisphosphate (phosphorylation)
* Phosphatidylinositol-3,4,5-trisphosphate -> PDPK1
* PDPK1 -> AKT2/AKT3/AKT1 (phosphorylation)
* AKT2/AKT3/AKT1 -| the complex of TSC2 + TSC1 (phosphorylation)
* the complex of TSC2 + TSC1 -| RHEB
* RHEB -> the complex of RPTOR + DEPTOR + MTOR + AKT1S1 + MLST8
* the complex of RPTOR + DEPTOR + MTOR + AKT1S1 + MLST8 -> IGBP1/125150627 [IGBP1]; RPS6KB2/RPS6KB1
* the complex of RPTOR + DEPTOR + MTOR + AKT1S1 + MLST8 -| ULK1/ULK2; ATG13 (phosphorylation)
* RPS6KB2/RPS6KB1 -| IRS1 group (indirect effect)
* IGBP1/125150627 [IGBP1] -> PPP2CB/PPP2CA
* PPP2CB/PPP2CA -| ULK1/ULK2 (dephosphorylation)
* ULK1/ULK2 -> ATG2B/ATG2A; RB1CC1; ATG13; BECN2/BECN1; AMBRA1; SMCR8 (phosphorylation)
* ULK1/ULK2 -> ATG14
* ULK1/ULK2 --- ATG101
* ATG13 -> ATG9B/ATG9A; ATG14; VMP1
* ATG13 --- RB1CC1; ATG101
* RB1CC1 -> ATG16L1/ATG16L2
* VMP1 -> BECN2/BECN1
* BECN2/BECN1 -> NRBF2; PIK3C3
* NRBF2 -> PIK3C3
* PIK3C3 -> 1-Phosphatidyl-D-myo-inositol (phosphorylation)
* ATG14 -> NRBF2
* ATG14 --- BECN2/BECN1
* ATG2B/ATG2A --- WIPI1 group (WIPI1, WIPI2, WDR45B, WDR45)
* WIPI1 group -> ATG16L1/ATG16L2
* AMBRA1 -> BECN2/BECN1 (phosphorylation)
* AMBRA1 -> TRAF6
* TRAF6 -> ULK1/ULK2 (ubiquitination)
* HRAS group -> PDPK1 (indirect effect)
* HRAS group -> RAF1
* RAF1 -> MAP2K1/MAP2K2 (phosphorylation)
* MAP2K1/MAP2K2 -> MAPK1/MAPK3 (phosphorylation)
* MAPK1/MAPK3 -> the complex of TSC2 + TSC1 (phosphorylation)
* PTEN -| Phosphatidylinositol-3,4,5-trisphosphate (dephosphorylation)
* DEPTOR -| MTOR
* the complex of TBK1 + TANK -> SMCR8 (phosphorylation)
* the complex of C9orf72 + WDR41 + SMCR8 -> RAB8A/RAB39B
* RAB8A/RAB39B --- GDP
* RAB8A/RAB39B --- GTP
* RAB8A/RAB39B -> SQSTM1
* RAB1A -> C9orf72
* C9orf72 --- ULK1/ULK2; ATG13; RB1CC1
* HIF1A -> DDIT4; BNIP3 (indirect effect)
* BNIP3 -| RHEB; the complex of BCL2 + BCL2L1
* the complex of BCL2 + BCL2L1 -| BECN2/BECN1
* DDIT4 -> the complex of TSC2 + TSC1
* PRKCD -> MAPK8/MAPK10/MAPK9
* MAPK8/MAPK10/MAPK9 -| the complex of BCL2 + BCL2L1 (phosphorylation)
* the complex of RRAGA/RRAGB + RRAGD/RRAGC -> the complex of RPTOR + DEPTOR + MTOR + AKT1S1 + MLST8
* MLST8 --- MTOR
* STK11 -> PRKAA1/PRKAA2 (phosphorylation)
* PRKAA1/PRKAA2 -> the complex of TSC2 + TSC1 (phosphorylation)
* PRKAA1/PRKAA2 -| RPTOR (phosphorylation)
* RPTOR --- MTOR
* CAMKK2 -> PRKAA1/PRKAA2 (phosphorylation)
* MAP3K7 -> PRKAA1/PRKAA2 (phosphorylation)
* PRKACA/PRKACB -| PRKAA1/PRKAA2; ULK1/ULK2; ATG13; GABARAP group (GABARAP, GABARAPL2, GABARAPL1, MAP1LC3C, MAP1LC3B, MAP1LC3A, 125155828 [MAP1LC], 125168459 [MAP1LC]) (phosphorylation)
* PRKACA/PRKACB -> AKT1S1 (phosphorylation)
* AKT1S1 -| MTOR; RPTOR
* ITPR1 -| BECN2/BECN1
* TP53INP2 -> VMP1; GABARAP group
* STX17 -> ATG14
* SUPT20H/125157674 [SUPT20H]/125157732 [SUPT20H] -> ATG9B/ATG9A
* SH3GLB1 -> UVRAG; ATG9B/ATG9A
* UVRAG -| ATG14 (indirect effect)
* UVRAG -> RUBCN; BECN2/BECN1
* RUBCN -| PIK3C3 (indirect effect)
* ERN1 -> MAPK8/MAPK10/MAPK9 (indirect effect)
* EIF2AK3 phosphorylates EIF2S1
* EIF2AK4 phosphorylates EIF2S1
* DAPK1/DAPK3/DAPK2 -> BECN2/BECN1 (phosphorylation)
* BAD -| the complex of BCL2 + BCL2L1
* HMGB1 -> BECN2/BECN1
* PIK3R4 -> PIK3C3
* MTMR3/MTMR4 -| 1-Phosphatidyl-1D-myo-inositol 3-phosphate (dephosphorylation)
* 1-Phosphatidyl-1D-myo-inositol 3-phosphate -> WIPI1 group; ZFYVE1
* MTMR14 -| 1-Phosphatidyl-1D-myo-inositol 3-phosphate (dephosphorylation)
* ATG7 -> ATG12; GABARAP group
* ATG12 --- ATG5
* ATG10 -> ATG12
* ATG16L1/ATG16L2 --- the complex of ATG5 + ATG12
* RAB33B -> ATG16L1/ATG16L2
* the complex of ATG12 + ATG5 + ATG16L1/ATG16L2 -> ATG3
* the complex of ATG12 + ATG5 + ATG16L1/ATG16L2 -> GABARAP group (indirect effect)
* ATG3 -> GABARAP group
* PRKCQ -> GABARAP group (indirect effect)
* ATG4D group (ATG4D, ATG4A, ATG4B, ATG4C) -> GABARAP group
* CFLAR -| ATG3
* Phosphatidylethanolamine --- GABARAP group
* GABARAP group --- SQSTM1 group (SQSTM1, NBR1, OPTN, CALCOCO2, TAX1BP1, WDFY3)
* SQSTM1 group --- UBA52 group (UBA52, RPS27A, UBB, UBC, 125171869 [RP-S27Ae], 125173522 [UBB_C])
* STX17 --- SNAP29
* SNAP29 --- VAMP8
* YKT6 --- SNAP29
* SNAP29 --- STX7
* GABARAP group --- EPG5; PLEKHM1; VPS11 group (VPS11, VPS16, VPS18, VPS33A, VPS39, VPS41); BIRC6; GORASP2/GORASP1
* EPG5 --- RAB7A/RAB7B
* GORASP2/GORASP1 --- LAMP2/LAMP1
* VPS11 group --- RAB7A/RAB7B
* PLEKHM1 --- RAB7A/RAB7B

Genes:
* PIK3C3 (125149250): phosphatidylinositol 3-kinase catalytic subunit type 3 isoform X1 [K00914; EC 2.7.1.137]
* PIK3CD (125172980): phosphatidylinositol 4,5-bisphosphate 3-kinase catalytic subunit delta isoform isoform X1 [K00922; EC 2.7.1.153]
* PIK3CB (125174838): phosphatidylinositol 4,5-bisphosphate 3-kinase catalytic subunit beta isoform [K00922; EC 2.7.1.153]
* PIK3CA (125175184): phosphatidylinositol 4,5-bisphosphate 3-kinase catalytic subunit alpha isoform [K00922; EC 2.7.1.153]
* PTEN (125147837): phosphatidylinositol 3,4,5-trisphosphate 3-phosphatase and dual-specificity protein phosphatase PTEN isoform X1 [K01110; EC 3.1.3.16, 3.1.3.48, 3.1.3.67]
* CTSB (125163425): cathepsin B isoform X1 [K01363; EC 3.4.22.1]
* 125150348: procathepsin L-like [K01365; EC 3.4.22.15]
* 125150379: procathepsin L-like isoform X1 [K01365; EC 3.4.22.15]
* 125150381: procathepsin L-like isoform X1 [K01365; EC 3.4.22.15]
* 125150423: procathepsin L-like isoform X1 [K01365; EC 3.4.22.15]
* 125150425: procathepsin L isoform X1 [K01365; EC 3.4.22.15]
* 125150451: LOW QUALITY PROTEIN: procathepsin L-like [K01365; EC 3.4.22.15]
* 125150860: procathepsin L-like isoform X1 [K01365; EC 3.4.22.15]
* 125150861: procathepsin L-like [K01365; EC 3.4.22.15]
* 125150957: procathepsin L [K01365; EC 3.4.22.15]
* CTSD (125146789): cathepsin D [K01379; EC 3.4.23.5]
* BAD (125176067): bcl2-associated agonist of cell death [K02158]
* BCL2 (125149087): apoptosis regulator Bcl-2 isoform X1 [K02161]
* PIK3R2 (125150373): phosphatidylinositol 3-kinase regulatory subunit beta [K02649]
* PIK3R1 (125161995): phosphatidylinositol 3-kinase regulatory subunit alpha isoform X1 [K02649]
* PIK3R3 (125172124): phosphatidylinositol 3-kinase regulatory subunit gamma isoform X1 [K02649]
* HRAS (125146782): GTPase HRas isoform X1 [K02833]
* UBA52 (125160151): ubiquitin-large subunit ribosomal protein L40e [K02927]
* RPS27A (125161747): ubiquitin-40S ribosomal protein S27a [K02977]
* 125171869: ubiquitin-40S ribosomal protein S27a-like [K02977]
* TRAF6 (125177111): TNF receptor-associated factor 6 [K03175; EC 2.3.2.27]
* EIF2S1 (125168921): eukaryotic translation initiation factor 2 subunit 1 [K03237]
* PRKACA (125160305): cAMP-dependent protein kinase catalytic subunit alpha isoform X1 [K04345; EC 2.7.11.11]
* PRKACB (125172461): cAMP-dependent protein kinase catalytic subunit beta isoform X1 [K04345; EC 2.7.11.11]
* RAF1 (125152491): RAF proto-oncogene serine/threonine-protein kinase isoform X1 [K04366; EC 2.7.11.1]
* MAP2K1 (125167652): dual specificity mitogen-activated protein kinase kinase 1 [K04368; EC 2.7.12.2]
* MAP2K2 (125149335): dual specificity mitogen-activated protein kinase kinase 2 [K04369; EC 2.7.12.2]
* MAPK1 (125149069): mitogen-activated protein kinase 1 [K04371; EC 2.7.11.24]
* MAPK3 (125154521): mitogen-activated protein kinase 3 isoform X1 [K04371; EC 2.7.11.24]
* PPP2CB (125164370): serine/threonine-protein phosphatase 2A catalytic subunit beta isoform [K04382; EC 3.1.3.16]
* PPP2CA (125172646): serine/threonine-protein phosphatase 2A catalytic subunit alpha isoform [K04382; EC 3.1.3.16]
* MAP3K7 (125165644): mitogen-activated protein kinase kinase kinase 7 isoform X1 [K04427; EC 2.7.11.25]
* MAPK8 (125148372): mitogen-activated protein kinase 8 isoform X1 [K04440; EC 2.7.11.24]
* MAPK10 (125164491): mitogen-activated protein kinase 10 isoform X1 [K04440; EC 2.7.11.24]
* MAPK9 (125167460): mitogen-activated protein kinase 9 isoform X1 [K04440; EC 2.7.11.24]
* AKT2 (125152911): RAC-beta serine/threonine-protein kinase isoform X1 [K04456; EC 2.7.11.1]
* AKT3 (125155304): RAC-gamma serine/threonine-protein kinase isoform X1 [K04456; EC 2.7.11.1]
* AKT1 (125167750): RAC-alpha serine/threonine-protein kinase [K04456; EC 2.7.11.1]
* INS (125146894): insulin [K04526]
* BCL2L1 (125162001): bcl-2-like protein 1 [K04570]
* RPS6KB2 (125147134): ribosomal protein S6 kinase beta-2 isoform X1 [K04688; EC 2.7.11.1]
* RPS6KB1 (125151143): ribosomal protein S6 kinase beta-1 isoform X1 [K04688; EC 2.7.11.1]
* CFLAR (125172181): CASP8 and FADD-like apoptosis regulator isoform X1 [K04724]
* ITPR1 (125160881): inositol 1,4,5-triphosphate receptor type 1 [K04958]
* IGF1R (125167768): insulin-like growth factor 1 receptor isoform X1 [K05087; EC 2.7.10.1]
* TBK1 (125169650): serine/threonine-protein kinase TBK1 isoform X1 [K05410; EC 2.7.11.10]
* PRKCD (125160334): protein kinase C delta type [K06068; EC 2.7.11.13]
* PDPK1 (125153912): 3-phosphoinositide-dependent protein kinase 1 isoform X1 [K06276; EC 2.7.11.1]
* LAMP2 (125157284): lysosome-associated membrane glycoprotein 2 isoform X1 [K06528]
* LAMP1 (125161700): lysosome-associated membrane glycoprotein 1 [K06528]
* IRS2 (125171008): insulin receptor substrate 2 [K07187]
* PRKAA1 (125146632): 5'-AMP-activated protein kinase catalytic subunit alpha-1 isoform X1 [K07198; EC 2.7.11.31]
* PRKAA2 (125172525): 5'-AMP-activated protein kinase catalytic subunit alpha-2 isoform X1 [K07198; EC 2.7.11.31]
* MTOR (125172574): serine/threonine-protein kinase mTOR isoform X1 [K07203; EC 2.7.11.1]
* RPTOR (125152176): regulatory-associated protein of mTOR isoform X1 [K07204]
* TSC1 (125150812): hamartin isoform X1 [K07206]
* TSC2 (125154230): tuberin isoform X1 [K07207]
* RHEB (125157619): GTP-binding protein Rheb [K07208]
* STK11 (125159722): serine/threonine-protein kinase STK11 isoform X1 [K07298; EC 2.7.11.1]
* CAMKK2 (125148894): calcium/calmodulin-dependent protein kinase kinase 2 isoform X1 [K07359; EC 2.7.11.17]
* KRAS (125170295): GTPase KRas [K07827]
* NRAS (125171937): GTPase NRas [K07828]
* RRAS (125152929): ras-related protein R-Ras [K07829]
* RRAS2 (125176071): ras-related protein R-Ras2 isoform X1 [K07830]
* MRAS (125175368): Ras-related protein M-Ras [K07831]
* RAB1A (125161623): ras-related protein Rab-1A [K07874]
* RAB7A (125149054): ras-related protein Rab-7a [K07897; EC 3.6.5.2]
* RAB7B (125155810): ras-related protein Rab-7b [K07898]
* RAB8A (125161230): ras-related protein Rab-8A [K07901]
* RAB33B (125163431): ras-related protein Rab-33B isoform X1 [K07920]
* RAB39B (125159342): Ras-related protein Rab-39B [K07925]
* MLST8 (125154788): target of rapamycin complex subunit LST8 [K08266]
* HIF1A (125167832): hypoxia-inducible factor 1-alpha [K08268]
* ULK2 (125151280): serine/threonine-protein kinase ULK2 isoform X1 [K08269; EC 2.7.11.1]
* DDIT4 (125147656): DNA damage-inducible transcript 4 protein [K08270]
* ATG13 (125176545): autophagy-related protein 13 isoform X1 [K08331]
* PIK3R4 (125175178): phosphoinositide 3-kinase regulatory subunit 4 [K08333; EC 2.7.11.1]
* BECN2 (125155851): beclin-2 [K08334]
* BECN1 (125158472): beclin-1 isoform X1 [K08334]
* ATG12 (125165366): ubiquitin-like protein ATG12 isoform X1 [K08336]
* ATG7 (125153026): ubiquitin-like modifier-activating enzyme ATG7 isoform X1 [K08337]
* ATG5 (125165963): autophagy protein 5 isoform X1 [K08339]
* GABARAP (125151526): gamma-aminobutyric acid receptor-associated protein [K08341]
* GABARAPL2 (125152679): gamma-aminobutyric acid receptor-associated protein-like 2 [K08341]
* GABARAPL1 (125170954): gamma-aminobutyric acid receptor-associated protein-like 1 [K08341]
* ATG4D (125152396): cysteine protease ATG4D isoform X1 [K08342; EC 3.4.22.-]
* ATG4A (125157609): cysteine protease ATG4A isoform X1 [K08342; EC 3.4.22.-]
* ATG4B (125158941): cysteine protease ATG4B isoform X1 [K08342; EC 3.4.22.-]
* ATG4C (125173304): cysteine protease ATG4C isoform X1 [K08342; EC 3.4.22.-]
* ATG3 (125174837): ubiquitin-like-conjugating enzyme ATG3 [K08343]
* STX7 (125165530): syntaxin-7 [K08488]
* STX17 (125150286): syntaxin 17 [K08491]
* SNAP29 (125149236): synaptosomal-associated protein 29 [K08509]
* VAMP8 (125162657): vesicle-associated membrane protein 8 [K08512]
* YKT6 (125160786): synaptobrevin homolog YKT6 [K08516]
* UBC (125149658): LOW QUALITY PROTEIN: polyubiquitin-C [K08770]
* UBB (125151674): polyubiquitin-B [K08770]
* 125173522: LOW QUALITY PROTEIN: ubiquitin-like [K08770]
* DAPK1 (125150350): death-associated protein kinase 1 [K08803; EC 2.7.11.1]
* DAPK3 (125160548): death-associated protein kinase 3 [K08803; EC 2.7.11.1]
* DAPK2 (125168707): death-associated protein kinase 2 isoform X1 [K08803; EC 2.7.11.1]
* ERN1 (125152116): serine/threonine-protein kinase/endoribonuclease IRE1 isoform X1 [K08852; EC 2.7.11.1, 3.1.26.-]
* EIF2AK3 (125162177): eukaryotic translation initiation factor 2-alpha kinase 3 [K08860; EC 2.7.11.1]
* MAP1LC3C (125155374): microtubule-associated protein 1 light chain [K10435]
* 125155828: microtubule-associated protein 1 light chain [K10435]
* MAP1LC3B (125158833): microtubule-associated protein 1 light chain [K10435]
* MAP1LC3A (125161490): microtubule-associated protein 1 light chain [K10435]
* 125168459: microtubule-associated protein 1 light chain [K10435]
* BIRC6 (125161701): baculoviral IAP repeat-containing protein 6 (apollon) [K10586; EC 2.3.2.23]
* HMGB1 (125176913): high mobility group protein B1 [K10802]
* SH3GLB1 (125172424): endophilin-B1 [K11248]
* TANK (125172966): TRAF family member-associated NF-kappa-B activator isoform X1 [K12650]
* SQSTM1 (125169829): sequestosome-1 isoform X1 [K14381]
* BNIP3 (125148418): BCL2/adenovirus E1B 19 kDa protein-interacting protein 3 [K15464]
* IRS1 (125172805): insulin receptor substrate 1 [K16172]
* AKT1S1 (125153672): proline-rich AKT1 substrate 1 [K16184]
* RRAGA (125150945): Ras-related GTP-binding protein A/B [K16185]
* RRAGB (125157495): Ras-related GTP-binding protein A/B [K16185]
* RRAGD (125166676): Ras-related GTP-binding protein C/D [K16186]
* RRAGC (125171712): Ras-related GTP-binding protein C/D [K16186]
* EIF2AK4 (125167553): eIF-2-alpha kinase GCN2 isoform X1 [K16196; EC 2.7.11.1]
* 125154378: insulin receptor substrate 3 [K17445]
* IRS4 (125156854): insulin receptor substrate 4 [K17446]
* RB1CC1 (125156765): RB1-inducible coiled-coil protein 1 [K17589]
* ZFYVE1 (125169062): zinc finger FYVE domain-containing protein 1 [K17603]
* 125150627: immunoglobulin-binding protein 1-like [K17606]
* IGBP1 (125157578): immunoglobulin-binding protein 1 [K17606]
* ATG10 (125167675): ubiquitin-like-conjugating enzyme ATG10 isoform X1 [K17888]
* ATG14 (125167803): beclin 1-associated autophagy-related key regulator [K17889]
* ATG16L1 (125172389): autophagy-related protein 16-1 isoform X1 [K17890]
* ATG2B (125168852): autophagy-related protein 2 homolog B isoform X1 [K17906]
* ATG2A (125177194): autophagy-related protein 2 homolog A isoform X1 [K17906]
* ATG9B (125154201): autophagy-related protein 9B [K17907]
* ATG9A (125172795): autophagy-related protein 9A [K17907]
* WIPI1 (125151335): WD repeat domain phosphoinositide-interacting protein 1 [K17908]
* WIPI2 (125154170): WD repeat domain phosphoinositide-interacting protein 2 isoform X1 [K17908]
* AMBRA1 (125176272): activating molecule in BECN1-regulated autophagy protein 1 [K17985]
* NBR1 (125158584): next to BRCA1 gene 1 protein [K17987]
* PRKCQ (125170884): protein kinase C theta type [K18052; EC 2.7.11.13]
* MTMR3 (125148848): myotubularin-related protein 3/4 [K18082; EC 3.1.3.48, 3.1.3.64, 3.1.3.95]
* MTMR4 (125151384): myotubularin-related protein 3/4 [K18082; EC 3.1.3.48, 3.1.3.64, 3.1.3.95]
* MTMR14 (125160739): myotubularin-related protein 14 [K18086; EC 3.1.3.64, 3.1.3.95]
* RUBCN (125175013): run domain Beclin-1 interacting and cysteine-rich containing protein [K19330]
* ATG101 (125171066): autophagy-related protein 101 isoform X1 [K19730]
* OPTN (125170085): optineurin [K19946]
* VPS11 (125146870): vacuolar protein sorting-associated protein 11 [K20179]
* VPS16 (125162110): vacuolar protein sorting-associated protein 16 [K20180]
* VPS18 (125168863): vacuolar protein sorting-associated protein 18 [K20181]
* VPS33A (125149016): vacuolar protein sorting-associated protein 33A [K20182]
* VPS39 (125167831): Vam6/Vps39-like protein vacuolar protein sorting-associated protein 39 [K20183]
* VPS41 (125156663): vacuolar protein sorting-associated protein 41 [K20184]
* DEPTOR (125156388): DEP domain-containing mTOR-interacting protein [K20402]
* ATG16L2 (125147088): autophagy-related protein 16-2 [K20868]
* 125157674: transcription factor SPT20 homolog [K21245]
* 125157732: transcription factor SPT20 homolog [K21245]
* SUPT20H (125161864): transcription factor SPT20 homolog isoform X1 [K21245]
* NRBF2 (125148300): nuclear receptor-binding factor 2 [K21246]
* TP53INP2 (125162646): tumor protein p53-inducible nuclear protein 2 [K21247]
* VMP1 (125151420): vacuole membrane protein 1 [K21248]
* UVRAG (125176124): UV radiation resistance-associated gene protein [K21249]
* TAX1BP1 (125150918): Tax1-binding protein 1 [K21347]
* CALCOCO2 (125158595): calcium-binding and coiled-coil domain-containing protein 2 isoform X1 [K21348]
* ULK1 (125149227): serine/threonine-protein kinase ULK1 isoform X1 [K21357; EC 2.7.11.1]
* WDFY3 (125163456): WD repeat and FYVE domain-containing protein 3 [K22262]
* WDR45B (125151171): WD repeat-containing protein 45 [K22991]
* WDR45 (125157772): WD repeat-containing protein 45 [K22991]
* PLEKHM1 (125158399): pleckstrin homology domain-containing family M member 1 [K23282]
* C9orf72 (125150673): guanine nucleotide exchange protein C9orf72 [K23609]
* WDR41 (125165390): WD repeat-containing protein 41 [K23610]
* SMCR8 (125151979): guanine nucleotide exchange protein SMCR8 [K23611]
* EPG5 (125148778): ectopic P granules protein 5 [K23883]
* GORASP2 (125172999): Golgi reassembly-stacking protein [K26797]
* GORASP1 (125174378): Golgi reassembly-stacking protein [K26797]
